Fatty acid biosynthesis in Lachnoclostridium phytofermentans ISDg

Class: Lipid metabolism. Proteins placed by automatic annotation (unreviewed entries).

Member: 3-oxoacyl-[acyl-carrier-protein] reductase (EC 1.1.1.100). Genes: Cphy_0517 (A9KI70)
  a (3R)-hydroxyacyl-[ACP] + NADP(+) = a 3-oxoacyl-[ACP] + NADPH + H(+) [RHEA:17397]
Member: trans-2-enoyl-CoA reductase (NAD(+)) (EC 1.3.1.44). Genes: fabV (Cphy_1286, A9KNR3)
  a 2,3-saturated acyl-CoA + NAD(+) = a (2E)-enoyl-CoA + NADH + H(+) [RHEA:18177]
Member: beta-ketoacyl-[acyl-carrier-protein] synthase I (EC 2.3.1.41); beta-ketoacyl-[acyl-carrier-protein] synthase II (EC 2.3.1.179). Genes: Cphy_0518 (A9KI71)
  a fatty acyl-[ACP] + malonyl-[ACP] + H(+) = a 3-oxoacyl-[ACP] + holo-[ACP] + CO2 [RHEA:22836]
  (9Z)-hexadecenoyl-[ACP] + malonyl-[ACP] + H(+) = 3-oxo-(11Z)-octadecenoyl-[ACP] + holo-[ACP] + CO2 [RHEA:55040]
Other members. Genes: Cphy_0519 (A9KI72), acpP (Cphy_2446, A9KLR3)
